AGORA2 Bacillus vallismortis DV1 F 3: Glycine, serine, alanine, and threonine metabolism
Organism: Bacillus vallismortis DV1 F 3
24 reactions and 28 genes.

1. aspartate kinase, irreversible (ASPKi)
   L-aspartate + ATP => 4-Phospho-L-aspartate + ADP  (cytosol)
   Genes: 1051502.3.2324.peg or 1051502.3.321.peg or 1051502.3.3496.peg

2. aspartate-semialdehyde dehydrogenase (ASAD), EC 1.2.1.11
   L-Aspartate 4-semialdehyde + NADP+ + phosphate <=> 4-Phospho-L-aspartate + H+ + NADPH  (cytosol)
   Genes: 1051502.3.322_2.peg

3. betaine-aldehyde dehydrogenase (BETALDHx), EC 1.2.1.8
   betaine aldehyde + H2O + NAD+ => glycine betaine + 2 H+ + NADH  (cytosol)
   Genes: g.23549.CDS.2213

4. betaine-aldehyde dehydrogenase (BETALDHy), EC 1.2.1.8
   betaine aldehyde + H2O + NADP+ => glycine betaine + 2 H+ + NADPH  (cytosol)
   Genes: g.23549.CDS.2213

5. homoserine dehydrogenase (NADH) (HSDx), EC 1.1.1.3
   L-homoserine + NAD+ <=> L-Aspartate 4-semialdehyde + H+ + NADH  (cytosol)
   Genes: 1051502.3.2548.peg

6. homoserine dehydrogenase (NADPH) (HSDy), EC 1.1.1.3
   L-homoserine + NADP+ <=> L-Aspartate 4-semialdehyde + H+ + NADPH  (cytosol)
   Genes: 1051502.3.2548.peg

7. homoserine kinase (HSK), EC 2.7.1.39
   ATP + L-homoserine => ADP + H+ + O-phosphonato-L-homoserine(2-)  (cytosol)
   Genes: 1051502.3.1603_6.peg or 1051502.3.2546_6.peg

8. Threonine Synthase (THRS), EC 4.2.3.1
   H2O + O-phosphonato-L-homoserine(2-) => phosphate + L-threonine  (cytosol)
   Genes: 1051502.3.126.peg or 1051502.3.2547.peg

9. L-threonine dehydrogenase (THRD), EC 1.1.1.103
   NAD+ + L-threonine => L-2-amino-3-oxobutanoic acid + H+ + NADH  (cytosol)
   Genes: 1051502.3.724.peg

10. glycine C-acetyltransferase (GLYAT), EC 2.3.1.29
   Acetyl-CoA + Glycine <=> L-2-amino-3-oxobutanoic acid + CoA  (cytosol)
   Genes: 1051502.3.725_4.peg

11. L-Threonine Deaminase (THRD_L), EC 4.3.1.19
   L-threonine => 2-Oxobutanoate + Ammonium  (cytosol)
   Genes: 1051502.3.303_3.peg

12. 3-Phospho-D-glycerateNAD+ 2-oxidoreductase (PGCDr), EC 1.1.1.95
   3-Phospho-D-glycerate + NAD+ <=> 3-phosphonatooxypyruvate(3-) + H+ + NADH  (cytosol)
   Genes: 1051502.3.779.peg

13. Phosphoserine Transaminase (PSERT), EC 2.6.1.52
   3-phosphonatooxypyruvate(3-) + L-glutamate => 2-Oxoglutarate + O-Phospho-L-serine  (cytosol)
   Genes: 1051502.3.1766_2.peg

14. Phosphoserine Phosphatase (L-Serine) (PSP_L), EC 3.1.3.3
   H2O + O-Phospho-L-serine => phosphate + L-serine  (cytosol)
   Genes: 1051502.3.3966_9.peg

15. L-Serine hydro-lyase (adding homocysteine) (CYSTS2)
   Hydrogen sulfide + L-serine => L-cysteine + H2O  (cytosol)
   Genes: g.23549.CDS.405

16. glycine hydroxymethyltransferase (GHMT2)
   L-serine + 5,6,7,8-Tetrahydrofolate => Glycine + H2O + 5,10-Methylenetetrahydrofolate  (cytosol)
   Genes: 1051502.3.1380.peg

17. glycine-cleavage complex (GCCa), EC 1.4.4.2
   Glycine + H+ + Lipoylprotein => S-Aminomethyldihydrolipoylprotein + CO2  (cytosol)
   Genes: g.23549.CDS.172 or g.23549.CDS.406

18. glycine cleavage complex (GCCb), EC 2.1.2.10
   S-Aminomethyldihydrolipoylprotein + 5,6,7,8-Tetrahydrofolate => Dihydrolipolprotein + 5,10-Methylenetetrahydrofolate + Ammonium  (cytosol)
   Genes: (g.23549.CDS.615 and g.23549.CDS.2802) or g.23549.CDS.1798

19. glycine-cleavage complex (GCCc), EC 1.8.1.4
   Dihydrolipolprotein + NAD+ => H+ + Lipoylprotein + NADH  (cytosol)
   Genes: (g.23549.CDS.2802 and unknown gene) or (g.23549.CDS.172 and g.23549.CDS.2802 and g.23549.CDS.406)

20. serine-pyruvate aminotransferase (SPTc), EC 2.6.1.51
   Pyruvate + L-serine <=> L-alanine + 3-hydroxypyruvate  (cytosol)
   Genes: g.23549.CDS.2357 and g.23549.CDS.2357

21. glycerate dehydrogenase (GLYD), EC 1.1.1.29
   H+ + 3-hydroxypyruvate + NADH <=> D-glycerate + NAD+  (cytosol)
   Genes: (g.23549.CDS.3111 or g.23549.CDS.1373) or g.23549.CDS.1373 or (g.23549.CDS.3111 or g.23549.CDS.1373)

22. Glycerate dehydrogenase (NADP) (GLYDy), EC 1.1.1.79, 1.1.1.81
   H+ + 3-hydroxypyruvate + NADPH <=> D-glycerate + NADP+  (cytosol)
   Genes: (g.23549.CDS.3111 or g.23549.CDS.1373) or (g.23549.CDS.3111 or g.23549.CDS.1373)

23. phosphoserine phosphatase (d_Serine) (PSP_D), EC 3.1.3.3
   H2O + D-O-Phosphoserine => phosphate + D-serine  (cytosol)
   Genes: g.23549.CDS.3945

24. d_Serine deaminase (SERD_D), EC 4.3.1.18
   D-serine => Ammonium + Pyruvate  (cytosol)
   Genes: g.23549.CDS.516